Organism: Mucilaginibacter hurinus. Proteins placed by automatic annotation (unreviewed entries).

Member: glucose-6-phosphate isomerase (EC 5.3.1.9). Genes: pgi (DJ568_09995, A0A367GP31)
  alpha-D-glucose 6-phosphate = beta-D-fructose 6-phosphate [RHEA:11816]
Member: triose-phosphate isomerase (EC 5.3.1.1). Genes: tpiA (DJ568_15220, A0A367GLM1)
  D-glyceraldehyde 3-phosphate = dihydroxyacetone phosphate [RHEA:18585]

Pathway: gluconeogenesis (carbohydrate biosynthesis) in Mucilaginibacter hurinus.
